Phospholipid metabolism in Trinickia caryophylli

Class: Lipid metabolism. Proteins placed by automatic annotation (unreviewed entries).

Member: acyl phosphate:glycerol-3-phosphate acyltransferase (EC 2.3.1.275). Genes: plsY (SAMN06295900_12091, A0A1X7H1P1)
  an acyl phosphate + sn-glycerol 3-phosphate = a 1-acyl-sn-glycero-3-phosphate + phosphate [RHEA:34075]
Member: phosphate acyltransferase (EC 2.3.1.274). Genes: plsX (SAMN06295900_10458, A0A1X7DVS7)
  a fatty acyl-[ACP] + phosphate = an acyl phosphate + holo-[ACP] [RHEA:42292]
